Thiamine diphosphate biosynthesis in Luteibacter anthropi

Class: Cofactor biosynthesis. Proteins placed by automatic annotation (unreviewed entries).

Sub-pathway: thiamine phosphate from 4-amino-2-methyl-5-diphosphomethylpyrimidine and 4-methyl-5-(2-phosphoethyl)-thiazole
Step 1 of 1: thiamine phosphate synthase (EC 2.5.1.3). Genes: thiE (HBF25_19780, A0A7X5ZKC1)
  2-[(2R,5Z)-2-carboxy-4-methylthiazol-5(2H)-ylidene]ethyl phosphate + 4-amino-2-methyl-5-(diphosphooxymethyl)pyrimidine + 2 H(+) = thiamine phosphate + CO2 + diphosphate [RHEA:47844]
  2-(2-carboxy-4-methylthiazol-5-yl)ethyl phosphate + 4-amino-2-methyl-5-(diphosphooxymethyl)pyrimidine + 2 H(+) = thiamine phosphate + CO2 + diphosphate [RHEA:47848]
  4-methyl-5-(2-phosphooxyethyl)-thiazole + 4-amino-2-methyl-5-(diphosphooxymethyl)pyrimidine + H(+) = thiamine phosphate + diphosphate [RHEA:22328]

Sub-pathway: thiamine diphosphate from thiamine phosphate
Step 1 of 1: thiamine-phosphate kinase (EC 2.7.4.16). Genes: thiL (HBF25_08925, A0A7X5U9Q1)
  thiamine phosphate + ATP = thiamine diphosphate + ADP [RHEA:15913]

Not placed at a step:
Member: phosphomethylpyrimidine synthase (EC 4.1.99.17). Genes: thiC (HBF25_19865, A0A7X5UEB6)
  5-amino-1-(5-phospho-beta-D-ribosyl)imidazole + S-adenosyl-L-methionine = 4-amino-2-methyl-5-(phosphooxymethyl)pyrimidine + CO + 5'-deoxyadenosine + formate + L-methionine + 3 H(+) [RHEA:24840]
Member: thiazole synthase (EC 2.8.1.10). Genes: thiG (HBF25_17900, A0A7X5UD35)
  [ThiS sulfur-carrier protein]-C-terminal-Gly-aminoethanethioate + 2-iminoacetate + 1-deoxy-D-xylulose 5-phosphate = [ThiS sulfur-carrier protein]-C-terminal Gly-Gly + 2-[(2R,5Z)-2-carboxy-4-methylthiazol-5(2H)-ylidene]ethyl phosphate + 2 H2O + H(+) [RHEA:26297]
Other members. Genes: thiD (HBF25_15620, A0A7X5UC88)
